Pathway: Fatty acid degradation - Legionella spiritensis
KEGG pathway lss00071
Organism: Legionella spiritensis (Prokaryotes > Bacteria > other Gammaproteobacteria > Legionella)
Derived from the reference map by orthology, which does not show that the pathway is active here.
Class: Metabolism > Lipid metabolism

beta-Oxidation (module M00087, complete in this genome)
Step 1: Palmitoyl-CoA => trans-Hexadec-2-enoyl-CoA. Palmitoyl-CoA + FAD <=> trans-Hexadec-2-enoyl-CoA + FADH2 (R01279, EC 1.3.99.-). Catalysed by acyl-CoA dehydrogenase: caiA_2 (NCTC12082_02286), yafH (NCTC12082_00855).
Step 2: trans-Hexadec-2-enoyl-CoA <=> (S)-3-Hydroxyhexadecanoyl-CoA. (S)-3-Hydroxyhexadecanoyl-CoA <=> trans-Hexadec-2-enoyl-CoA + H2O (R04738, EC 4.2.1.17). Catalysed by 3-hydroxyacyl-CoA dehydrogenase / enoyl-CoA hydratase / 3-hydroxybutyryl-CoA epimerase: yfcX (NCTC12082_00375).
Step 3: (S)-3-Hydroxyhexadecanoyl-CoA <=> 3-Oxopalmitoyl-CoA. (S)-3-Hydroxyhexadecanoyl-CoA + NAD+ <=> 3-Oxopalmitoyl-CoA + NADH + H+ (R04737, EC 1.1.1.35). Catalysed by 3-hydroxyacyl-CoA dehydrogenase / enoyl-CoA hydratase / 3-hydroxybutyryl-CoA epimerase: yfcX; 3-hydroxyacyl-CoA dehydrogenase: fadB (NCTC12082_00566).
Step 4: 3-Oxopalmitoyl-CoA <=> Tetradecanoyl-CoA + Acetyl-CoA. Tetradecanoyl-CoA + Acetyl-CoA <=> CoA + 3-Oxopalmitoyl-CoA (R03991, EC 2.3.1.16). Catalysed by acetyl-CoA acyltransferase: fadA (NCTC12082_00565).
Step 5: Tetradecanoyl-CoA => trans-Tetradec-2-enoyl-CoA. Tetradecanoyl-CoA + FAD <=> trans-Tetradec-2-enoyl-CoA + FADH2 (R03990, EC 1.3.99.-). Catalysed by acyl-CoA dehydrogenase: caiA_2, yafH.
Step 6: trans-Tetradec-2-enoyl-CoA <=> (S)-3-Hydroxytetradecanoyl-CoA. (S)-3-Hydroxytetradecanoyl-CoA <=> trans-Tetradec-2-enoyl-CoA + H2O (R04740, EC 4.2.1.17). Catalysed by 3-hydroxyacyl-CoA dehydrogenase / enoyl-CoA hydratase / 3-hydroxybutyryl-CoA epimerase: yfcX.
Step 7: (S)-3-Hydroxytetradecanoyl-CoA <=> 3-Oxotetradecanoyl-CoA. (S)-3-Hydroxytetradecanoyl-CoA + NAD+ <=> 3-Oxotetradecanoyl-CoA + NADH (R04739, EC 1.1.1.35). Catalysed by 3-hydroxyacyl-CoA dehydrogenase / enoyl-CoA hydratase / 3-hydroxybutyryl-CoA epimerase: yfcX; 3-hydroxyacyl-CoA dehydrogenase: fadB.
Step 8: 3-Oxotetradecanoyl-CoA <=> Lauroyl-CoA + Acetyl-CoA. Lauroyl-CoA + Acetyl-CoA <=> CoA + 3-Oxotetradecanoyl-CoA (R03858, EC 2.3.1.16). Catalysed by acetyl-CoA acyltransferase: fadA.
Step 9: Lauroyl-CoA => 2-trans-Dodecenoyl-CoA. Lauroyl-CoA + FAD <=> 2-trans-Dodecenoyl-CoA + FADH2 (R03857, EC 1.3.99.-). Catalysed by acyl-CoA dehydrogenase: caiA_2, yafH.
Step 10: 2-trans-Dodecenoyl-CoA <=> (S)-3-Hydroxydodecanoyl-CoA. (S)-3-Hydroxydodecanoyl-CoA <=> 2-trans-Dodecenoyl-CoA + H2O (R04170, EC 4.2.1.17). Catalysed by 3-hydroxyacyl-CoA dehydrogenase / enoyl-CoA hydratase / 3-hydroxybutyryl-CoA epimerase: yfcX.
Step 11: (S)-3-Hydroxydodecanoyl-CoA <=> 3-Oxododecanoyl-CoA. (S)-3-Hydroxydodecanoyl-CoA + NAD+ <=> 3-Oxododecanoyl-CoA + NADH + H+ (R04741, EC 1.1.1.35). Catalysed by 3-hydroxyacyl-CoA dehydrogenase / enoyl-CoA hydratase / 3-hydroxybutyryl-CoA epimerase: yfcX; 3-hydroxyacyl-CoA dehydrogenase: fadB.
Step 12: 3-Oxododecanoyl-CoA <=> Decanoyl-CoA + Acetyl-CoA. Decanoyl-CoA + Acetyl-CoA <=> CoA + 3-Oxododecanoyl-CoA (R04742, EC 2.3.1.16). Catalysed by acetyl-CoA acyltransferase: fadA.
Step 13: Decanoyl-CoA => trans-Dec-2-enoyl-CoA. Decanoyl-CoA + FAD <=> trans-Dec-2-enoyl-CoA + FADH2 (R04754, EC 1.3.99.-). Catalysed by acyl-CoA dehydrogenase: caiA_2, yafH.
Step 14: trans-Dec-2-enoyl-CoA <=> (S)-Hydroxydecanoyl-CoA. (S)-Hydroxydecanoyl-CoA <=> trans-Dec-2-enoyl-CoA + H2O (R04744, EC 4.2.1.17). Catalysed by 3-hydroxyacyl-CoA dehydrogenase / enoyl-CoA hydratase / 3-hydroxybutyryl-CoA epimerase: yfcX.
Step 15: (S)-Hydroxydecanoyl-CoA <=> 3-Oxodecanoyl-CoA. (S)-Hydroxydecanoyl-CoA + NAD+ <=> 3-Oxodecanoyl-CoA + NADH + H+ (R04743, EC 1.1.1.35). Catalysed by 3-hydroxyacyl-CoA dehydrogenase: fadB.
Step 16: 3-Oxodecanoyl-CoA <=> Octanoyl-CoA + Acetyl-CoA. Octanoyl-CoA + Acetyl-CoA <=> CoA + 3-Oxodecanoyl-CoA (R03778, EC 2.3.1.16). Catalysed by acetyl-CoA acyltransferase: fadA.
Step 17: Octanoyl-CoA => trans-Oct-2-enoyl-CoA. Octanoyl-CoA + FAD <=> trans-Oct-2-enoyl-CoA + FADH2 (R03777, EC 1.3.99.-). Catalysed by acyl-CoA dehydrogenase: caiA_2, yafH.
Step 18: trans-Oct-2-enoyl-CoA <=> (S)-3-Hydroxyoctanoyl-CoA. (S)-3-Hydroxyoctanoyl-CoA <=> trans-Oct-2-enoyl-CoA + H2O (R04746, EC 4.2.1.17). Catalysed by 3-hydroxyacyl-CoA dehydrogenase / enoyl-CoA hydratase / 3-hydroxybutyryl-CoA epimerase: yfcX.
Step 19: (S)-3-Hydroxyoctanoyl-CoA <=> 3-Oxooctanoyl-CoA. (S)-3-Hydroxyoctanoyl-CoA + NAD+ <=> 3-Oxooctanoyl-CoA + NADH + H+ (R04745, EC 1.1.1.35). Catalysed by 3-hydroxyacyl-CoA dehydrogenase / enoyl-CoA hydratase / 3-hydroxybutyryl-CoA epimerase: yfcX; 3-hydroxyacyl-CoA dehydrogenase: fadB.
Step 20: 3-Oxooctanoyl-CoA <=> Hexanoyl-CoA + Acetyl-CoA. Hexanoyl-CoA + Acetyl-CoA <=> CoA + 3-Oxooctanoyl-CoA (R04747, EC 2.3.1.16). Catalysed by acetyl-CoA acyltransferase: fadA.
Step 21: Hexanoyl-CoA => trans-Hex-2-enoyl-CoA. Hexanoyl-CoA + FAD <=> trans-Hex-2-enoyl-CoA + FADH2 (R04751, EC 1.3.99.-). Catalysed by acyl-CoA dehydrogenase: caiA_2, yafH.
Step 22: trans-Hex-2-enoyl-CoA <=> (S)-Hydroxyhexanoyl-CoA. (S)-Hydroxyhexanoyl-CoA <=> trans-Hex-2-enoyl-CoA + H2O (R04749, EC 4.2.1.17). Catalysed by 3-hydroxyacyl-CoA dehydrogenase / enoyl-CoA hydratase / 3-hydroxybutyryl-CoA epimerase: yfcX.
Step 23: (S)-Hydroxyhexanoyl-CoA <=> 3-Oxohexanoyl-CoA. (S)-Hydroxyhexanoyl-CoA + NAD+ <=> 3-Oxohexanoyl-CoA + NADH + H+ (R04748, EC 1.1.1.35). Catalysed by 3-hydroxyacyl-CoA dehydrogenase / enoyl-CoA hydratase / 3-hydroxybutyryl-CoA epimerase: yfcX; 3-hydroxyacyl-CoA dehydrogenase: fadB.
Step 24: 3-Oxohexanoyl-CoA <=> Butanoyl-CoA + Acetyl-CoA. Acetyl-CoA + Butanoyl-CoA <=> CoA + 3-Oxohexanoyl-CoA (R01177, EC 2.3.1.16, 2.3.1.9). Catalysed by acetyl-CoA C-acetyltransferase: paaJ (NCTC12082_02859), yfcY (NCTC12082_00256), pcaF (NCTC12082_00374); acetyl-CoA acyltransferase: fadA.
Step 25: Butanoyl-CoA => Crotonoyl-CoA. Butanoyl-CoA + FAD <=> FADH2 + Crotonoyl-CoA (R01175, EC 1.3.99.-). Catalysed by acyl-CoA dehydrogenase: caiA_2, yafH.
Step 26: Crotonoyl-CoA <=> (S)-3-Hydroxybutanoyl-CoA. (S)-3-Hydroxybutanoyl-CoA <=> Crotonoyl-CoA + H2O (R03026, EC 4.2.1.17). Catalysed by 3-hydroxyacyl-CoA dehydrogenase / enoyl-CoA hydratase / 3-hydroxybutyryl-CoA epimerase: yfcX.
Step 27: (S)-3-Hydroxybutanoyl-CoA <=> Acetoacetyl-CoA. (S)-3-Hydroxybutanoyl-CoA + NAD+ <=> Acetoacetyl-CoA + NADH + H+ (R01975, EC 1.1.1.35). Catalysed by 3-hydroxyacyl-CoA dehydrogenase / enoyl-CoA hydratase / 3-hydroxybutyryl-CoA epimerase: yfcX; 3-hydroxyacyl-CoA dehydrogenase: fadB.
Step 28: Acetoacetyl-CoA <=> Acetyl-CoA. 2 Acetyl-CoA <=> CoA + Acetoacetyl-CoA (R00238, EC 2.3.1.16, 2.3.1.9). Catalysed by acetyl-CoA C-acetyltransferase: paaJ, yfcY, pcaF; acetyl-CoA acyltransferase: fadA.

Further reactions
  Hexadecanoic acid <=> Palmitoyl-CoA. ATP + Hexadecanoic acid + CoA <=> AMP + Palmitoyl-CoA + Diphosphate (R01280, EC 6.2.1.3). Catalysed by long-chain-fatty-acid---CoA ligase: fadD (NCTC12082_00803).
  (S)-3-Hydroxybutanoyl-CoA <=> (R)-3-Hydroxybutanoyl-CoA (R03276, EC 5.1.2.3). Catalysed by 3-hydroxyacyl-CoA dehydrogenase / enoyl-CoA hydratase / 3-hydroxybutyryl-CoA epimerase: yfcX.
  Glutaryl-CoA => Crotonoyl-CoA. Glutaryl-CoA + FAD <=> FADH2 + Crotonoyl-CoA + CO2 (R02487, EC 1.3.8.6). Catalysed by glutaryl-CoA dehydrogenase: NCTC12082_01722.
  Aldehyde <=> Fatty acid. Aldehyde + NAD+ + H2O <=> Fatty acid + NADH + H+ (R00631, EC 1.2.1.3). Catalysed by aldehyde dehydrogenase (NAD+): puuC (NCTC12082_00629).
  Fatty acid => omega-Hydroxy fatty acid. Fatty acid + Oxygen + 2 Reduced rubredoxin + 2 H+ <=> omega-Hydroxy fatty acid + 2 Oxidized rubredoxin + H2O (R01347, EC 1.14.15.3). Catalysed by alkane 1-monooxygenase: alkB2 (NCTC12082_02020).
  Reduced rubredoxin + Alkane => Primary alcohol + Oxidized rubredoxin. Alkane + 2 Reduced rubredoxin + Oxygen + 2 H+ <=> 2 Oxidized rubredoxin + Primary alcohol + H2O (R02281, EC 1.14.15.3). Catalysed by alkane 1-monooxygenase: alkB2.

Modules complete in this genome
  beta-Oxidation, acyl-CoA synthesis (M00086)
  beta-Oxidation (M00087)
